Gluconeogenesis in Jeotgalibacillus salarius

Class: Carbohydrate biosynthesis. Proteins placed by automatic annotation (unreviewed entries).

Member: glucose-6-phosphate isomerase (EC 5.3.1.9). Genes: pgi (E2626_00030, A0A4Y8LMD8)
  alpha-D-glucose 6-phosphate = beta-D-fructose 6-phosphate [RHEA:11816]
Member: triose-phosphate isomerase (EC 5.3.1.1). Genes: tpiA (E2626_00615, A0A4Y8LPD4)
  D-glyceraldehyde 3-phosphate = dihydroxyacetone phosphate [RHEA:18585]
Member: phosphoenolpyruvate carboxykinase (ATP) (EC 4.1.1.49). Genes: pckA (E2626_15905, A0A4Y8L9V5)
  oxaloacetate + ATP = phosphoenolpyruvate + ADP + CO2 [RHEA:18617]
Member: L-serine ammonia-lyase (EC 4.3.1.17). Genes: sdaAB (E2626_02655, A0A4Y8LMQ6)
  L-serine = pyruvate + NH4(+) [RHEA:19169]
